Organism: Lactococcus allomyrinae. Proteins placed by automatic annotation (unreviewed entries).

Member: mannonate dehydratase (EC 4.2.1.8). Genes: uxuA (D7I46_06020, A0A387BDU3)
  D-mannonate = 2-dehydro-3-deoxy-D-gluconate + H2O [RHEA:20097]
Member: glucuronate isomerase (EC 5.3.1.12). Genes: uxaC (D7I46_06005, A0A387BA12)
  aldehydo-D-galacturonate = keto-D-tagaturonate [RHEA:27702]
  D-glucuronate = D-fructuronate [RHEA:13049]

Pathway: pentose and glucuronate interconversion (carbohydrate metabolism) in Lactococcus allomyrinae.
